L-cysteine biosynthesis in Aminobacter aganoensis

Class: Amino-acid biosynthesis. Proteins placed by automatic annotation (unreviewed entries).

Sub-pathway: L-cysteine from L-serine
Step 1 of 2: serine O-acetyltransferase (EC 2.3.1.30). Genes: GGR00_002393 (A0A7X0F7M3)
  L-serine + acetyl-CoA = O-acetyl-L-serine + CoA [RHEA:24560]
